Organism: Cucumis sativus. Proteins placed by automatic annotation (unreviewed entries).

Member: glucose-1-phosphate adenylyltransferase (EC 2.7.7.27). Genes: Csa_7G030510 (A0A0A0K1Q4), Csa_6G153460 (A0A0A0KEY8), Csa_3G149890 (A0A0A0L7P8), Csa_3G859710 (A0A0A0LG55), Csa_2G248700 (A0A0A0LJ10)
  alpha-D-glucose 1-phosphate + ATP + H(+) = ADP-alpha-D-glucose + diphosphate [RHEA:12120]
Member: starch synthase (EC 2.4.1.21). Genes: Csa_6G497160 (A0A0A0KG31), Csa_6G522670 (A0A0A0KIH5), Csa_1G062920 (A0A0A0LUS8)
  [(1->4)-alpha-D-glucosyl](n) + ADP-alpha-D-glucose = [(1->4)-alpha-D-glucosyl](n+1) + ADP + H(+) [RHEA:18189]
Other members. Genes: B3U2C1, Csa_6G357030 (A0A0A0KGQ9), Csa_5G146950 (A0A0A0KNM0), Csa_3G751970 (A0A0A0LBA6)

Pathway: starch biosynthesis (glycan biosynthesis) in Cucumis sativus.
